Pathway: Steroid biosynthesis - Mycobacterium dioxanotrophicus
KEGG pathway mdx00100
Organism: Mycobacterium dioxanotrophicus (Prokaryotes > Bacteria > Actinomycetota > Mycobacterium)
Genes are placed on KEGG's reference pathway by orthology. The organism may not use every step.
Class: Metabolism > Lipid metabolism

## Reactions
- Obtusifoliol => 4alpha-Methyl-5alpha-ergosta-8,14,24(28)-trien-3beta-ol. Obtusifoliol + 3 [Reduced NADPH---hemoprotein reductase] + 3 Oxygen <=> 4alpha-Methyl-5alpha-ergosta-8,14,24(28)-trien-3beta-ol + Formate + 3 [Oxidized NADPH---hemoprotein reductase] + 4 H2O (R05731, EC 1.14.14.154). Catalysed by sterol 14alpha-demethylase: BTO20_30830.
- Lanosterol => 4,4-Dimethyl-5alpha-cholesta-8,14,24-trien-3beta-ol. Lanosterol + 3 [Reduced NADPH---hemoprotein reductase] + 3 Oxygen <=> 4,4-Dimethyl-5alpha-cholesta-8,14,24-trien-3beta-ol + Formate + 3 [Oxidized NADPH---hemoprotein reductase] + 4 H2O (R05640, EC 1.14.14.154). Catalysed by sterol 14alpha-demethylase: BTO20_30830.
- Lanosterol => 4,4-Dimethyl-5alpha-cholesta-8,14,24-trien-3beta-ol. Lanosterol + 6 Reduced ferredoxin + 6 H+ + 3 Oxygen <=> 4,4-Dimethyl-5alpha-cholesta-8,14,24-trien-3beta-ol + Formate + 6 Oxidized ferredoxin + 4 H2O (R12323, EC 1.14.15.36). Catalysed by sterol 14alpha-demethylase: BTO20_30830.
